# RNA biosynthesis > transcriptional regulation > transcription factor (TIFY)

Organism: Quercus lobata
Source: MapMan bin assignment (PLAZA 5.0)

Genes assigned to this bin (9):
- JAZ1 (jasmonate-zim-domain protein 1)
- JAZ10 (jasmonate-zim-domain protein 10)
- JAZ3 (jasmonate-zim-domain protein 3)
- LOC115981558 (protein TIFY 6B-like)
- LOC115990065 (protein TIFY 5A-like)
- LOC115991631 (protein TIFY 10A-like)
- LOC115991931 (protein TIFY 5A-like)
- QL02p100330
- TIFY8 (TIFY domain protein 8)

Identifier: 15.5.43
Parent bin: RNA biosynthesis > transcriptional regulation
